Pathway: Glyoxylate and dicarboxylate metabolism - Echinicola strongylocentroti
KEGG pathway est00630
Organism: Echinicola strongylocentroti (Prokaryotes > Bacteria > Bacteroidota > Echinicola)
Genes are placed on KEGG's reference pathway by orthology. The organism may not use every step.
Class: Metabolism > Carbohydrate metabolism

## Glyoxylate cycle (module M00012, partly present)
Step 1: Acetyl-CoA + Oxaloacetate <=> Citrate. Citrate + CoA <=> Acetyl-CoA + H2O + Oxaloacetate (R00351, EC 2.3.3.1). Catalysed by citrate synthase: gltA (DN752_22085).
Step 2: Citrate <=> cis-Aconitate. Citrate <=> cis-Aconitate + H2O (R01325, EC 4.2.1.3). Catalysed by aconitate hydratase A / 2-methylisocitrate dehydratase: acnA (DN752_03890), DN752_18675.
Step 3: cis-Aconitate <=> Isocitrate. Isocitrate <=> cis-Aconitate + H2O (R01900, EC 4.2.1.3). Catalysed by aconitate hydratase A / 2-methylisocitrate dehydratase: acnA, DN752_18675.
Step 4: Isocitrate => Glyoxylate. Reaction R00479. No gene is listed for this step.
Step 5: Acetyl-CoA + Glyoxylate => (S)-Malate. Reaction R00472 or R00473 then R10612. No gene is listed for this step.
Step 6: (S)-Malate <=> Oxaloacetate. (S)-Malate + NAD+ <=> Oxaloacetate + NADH + H+ (R00342, EC 1.1.1.37). Catalysed by malate dehydrogenase: mdh (DN752_16025).

## Propanoyl-CoA metabolism, propanoyl-CoA => succinyl-CoA (module M00741, partly present)
Step 1: Propanoyl-CoA => (S)-Methylmalonyl-CoA. ATP + Propanoyl-CoA + HCO3- <=> ADP + Orthophosphate + (S)-Methylmalonyl-CoA (R01859, EC 6.4.1.3). Catalysed by propionyl-CoA carboxylase beta subunit: DN752_07335.
Step 2: (S)-Methylmalonyl-CoA => (R)-Methylmalonyl-CoA. (R)-Methylmalonyl-CoA <=> (S)-Methylmalonyl-CoA (R02765, EC 5.1.99.1). Catalysed by methylmalonyl-CoA/ethylmalonyl-CoA epimerase: mce (DN752_07005).
Step 3: (R)-Methylmalonyl-CoA <=> Succinyl-CoA (R00833, EC 5.4.99.2). Catalysed by methylmalonyl-CoA mutase: DN752_06565, DN752_06570.

## Further reactions
  Acetyl-CoA => Acetoacetyl-CoA. 2 Acetyl-CoA <=> CoA + Acetoacetyl-CoA (R00238, EC 2.3.1.9). Catalysed by acetyl-CoA C-acetyltransferase: DN752_01875.
  (2S)-Ethylmalonyl-CoA <=> (2R)-Ethylmalonyl-CoA (R09979, EC 5.1.99.1). Catalysed by methylmalonyl-CoA/ethylmalonyl-CoA epimerase: mce.
  Hydrogen peroxide => Oxygen. 2 Hydrogen peroxide <=> Oxygen + 2 H2O (R00009, EC 1.11.1.6). Catalysed by catalase: katE (DN752_18820).
  Glycine => L-Serine. 5,10-Methylenetetrahydrofolate + Glycine + H2O <=> Tetrahydrofolate + L-Serine (R00945, EC 2.1.2.1). Catalysed by glycine hydroxymethyltransferase: glyA (DN752_11965).
  Hydroxypyruvate => D-Glycerate. D-Glycerate + NAD+ <=> Hydroxypyruvate + NADH + H+ (R01388, EC 1.1.1.81). Catalysed by glyoxylate/hydroxypyruvate reductase: DN752_00950.
  Hydroxypyruvate => D-Glycerate. D-Glycerate + NADP+ <=> Hydroxypyruvate + NADPH + H+ (R01392, EC 1.1.1.79, 1.1.1.81). Catalysed by glyoxylate/hydroxypyruvate reductase: DN752_00950.
  Glycine => Ammonia. Glycine + Tetrahydrofolate + NAD+ <=> 5,10-Methylenetetrahydrofolate + Ammonia + CO2 + NADH + H+ (R01221, EC 1.4.1.27). Catalysed by glycine cleavage system P protein (glycine dehydrogenase): gcvP (DN752_10065); dihydrolipoyl dehydrogenase: lpdA (DN752_06195), lpdA (DN752_10200); glycine cleavage system T protein (aminomethyltransferase): gcvT (DN752_07015); glycine cleavage system H protein: gcvH (DN752_04105).
  Glycolaldehyde <=> Glycolate. Glycolaldehyde + NAD+ + H2O <=> Glycolate + NADH + H+ (R01333, EC 1.2.1.21). Catalysed by lactaldehyde dehydrogenase / glycolaldehyde dehydrogenase: DN752_04945.
  Glycolate <=> Glyoxylate. Glycolate + NADP+ <=> Glyoxylate + NADPH + H+ (R00465, EC 1.1.1.79). Catalysed by glyoxylate/hydroxypyruvate reductase: DN752_00950.
  L-Glutamate => L-Glutamine. ATP + L-Glutamate + Ammonia <=> ADP + Orthophosphate + L-Glutamine (R00253, EC 6.3.1.2). Catalysed by glutamine synthetase: DN752_17420.
  Hydroxypyruvate <=> 2-Hydroxy-3-oxopropanoate (R01394, EC 5.3.1.22). Catalysed by hydroxypyruvate isomerase: DN752_15215, DN752_22380.
  D-Glycerate => 2-Phospho-D-glycerate. D-Glycerate + ATP <=> 2-Phospho-D-glycerate + ADP (R08572, EC 2.7.1.165). Catalysed by glycerate 2-kinase: DN752_03785.
  Acetate => Acetyl-CoA. ATP + Acetate + CoA <=> AMP + Diphosphate + Acetyl-CoA (R00235, EC 6.2.1.1). Catalysed by acetyl-CoA synthetase: acs (DN752_12450).
  4-Hydroxy-2-oxoglutarate <=> Pyruvate + Glyoxylate (R00470, EC 4.1.3.42). Catalysed by 2-dehydro-3-deoxyphosphogluconate aldolase / (4S)-4-hydroxy-2-oxoglutarate aldolase: DN752_02190, DN752_05505, DN752_23905.
  N-Formylderivatives => Formate. 10-Formyltetrahydrofolate + H2O <=> Formate + Tetrahydrofolate (R00944, EC 3.5.1.10). Catalysed by formyltetrahydrofolate deformylase: purU (DN752_13670).

## Modules complete in this genome
  Glycine cleavage system (M00621)
